Bacterial secretion system - Brevibacillus gelatini
KEGG pathway bgel03070
Organism: Brevibacillus gelatini (Prokaryotes > Bacteria > Bacilli > Brevibacillus)
Projected from a reference pathway through KEGG orthologs, so not all of it need apply to this organism.
Only part of this genome's gene assignments is listed here.
Class: Environmental Information Processing > Membrane transport

Genes
secA (AAFJ72_19455): preprotein translocase subunit SecA [K03070; EC 7.4.2.8]
secE (AAFJ72_01230): preprotein translocase subunit SecE [K03073]
secG (AAFJ72_19060): preprotein translocase subunit SecG [K03075]
secY (AAFJ72_01420): preprotein translocase subunit SecY [K03076]
ffh (AAFJ72_13040): signal recognition particle subunit SRP54 [K03106; EC 3.6.5.4]
ftsY (AAFJ72_13050): fused signal recognition particle receptor [K03110]
tatA (AAFJ72_01015): sec-independent protein translocase protein TatA [K03116]
tatA (AAFJ72_02605): sec-independent protein translocase protein TatA [K03116]
tatC (AAFJ72_01020): sec-independent protein translocase protein TatC [K03118]
tatC (AAFJ72_02610): sec-independent protein translocase protein TatC [K03118]
yajC (AAFJ72_07530): preprotein translocase subunit YajC [K03210]
yidC (AAFJ72_21520): YidC/Oxa1 family membrane protein insertase [K03217]
secD (AAFJ72_07560): SecD/SecF fusion protein [K12257]
